# Glycerolipid metabolism - Moritella sp. 36
KEGG pathway moq00561
Organism: Moritella sp. 36 (Prokaryotes > Bacteria > other Gammaproteobacteria > Moritella)
The steps and any description are KEGG's general ones. This genome's genes are matched to them by orthology.
Only part of this genome's gene assignments is listed here.
Class: Metabolism > Lipid metabolism

Acylglycerol degradation (module M00098, partly present)
Step 1: Triacylglycerol => 1,2-Diacyl-sn-glycerol. Triacylglycerol + H2O <=> 1,2-Diacyl-sn-glycerol + Fatty acid (R02250, EC 3.1.1.3). Catalysed by triacylglycerol lipase: HWV03_03440, HWV03_09770, HWV03_17670, HWV03_18720.
Step 2: 1,2-Diacyl-sn-glycerol => 1-Acylglycerol. 1,2-Diacyl-sn-glycerol + H2O <=> 1-Acylglycerol + Fatty acid (R02687, EC 3.1.1.3). Catalysed by triacylglycerol lipase: HWV03_03440, HWV03_09770, HWV03_17670, HWV03_18720.
Step 3: 1-Acylglycerol => Glycerol. Reaction R01351.

Further reactions
* sn-Glycerol 3-phosphate => 1-Acyl-sn-glycerol 3-phosphate. sn-Glycerol 3-phosphate + Acyl-CoA <=> 1-Acyl-sn-glycerol 3-phosphate + CoA (R00851, EC 2.3.1.15). Catalysed by glycerol-3-phosphate O-acyltransferase: plsB (HWV03_21430).
* 1-Acyl-sn-glycerol 3-phosphate => Phosphatidate. Phosphatidate + CoA <=> 1-Acyl-sn-glycerol 3-phosphate + Acyl-CoA (R02241, EC 2.3.1.51). Catalysed by 1-acyl-sn-glycerol-3-phosphate acyltransferase: HWV03_01455.
* 1,2-Diacyl-sn-glycerol => Triacylglycerol. Triacylglycerol + CoA <=> 1,2-Diacyl-sn-glycerol + Acyl-CoA (R02251, EC 2.3.1.20). Catalysed by wax synthase / diacylglycerol O-acyltransferase: HWV03_09740.
* Glycerol => sn-Glycerol 3-phosphate. ATP + Glycerol <=> ADP + sn-Glycerol 3-phosphate (R00847, EC 2.7.1.30). Catalysed by glycerol kinase: glpK (HWV03_13700).
* Acyl phosphate + sn-Glycerol 3-phosphate => 1-Acyl-sn-glycerol 3-phosphate. Acyl phosphate + sn-Glycerol 3-phosphate <=> 1-Acyl-sn-glycerol 3-phosphate + Orthophosphate (R12241, EC 2.3.1.275). Catalysed by acyl phosphate:glycerol-3-phosphate acyltransferase: plsY (HWV03_19635).
* 1,2-Diacyl-sn-glycerol => Phosphatidate. ATP + 1,2-Diacyl-sn-glycerol <=> ADP + Phosphatidate (R02240, EC 2.7.1.107). Catalysed by diacylglycerol kinase (ATP): HWV03_02155.
* Acyl-[acyl-carrier protein] => Acyl phosphate. Acyl-[acyl-carrier protein] + Orthophosphate <=> Acyl phosphate + Acyl-carrier protein (R12240, EC 2.3.1.274). Catalysed by phosphate acyltransferase: plsX (HWV03_11670).
